Organism: Desulfocapsa sulfexigens DSM 10523. Proteins placed by automatic annotation (unreviewed entries).

Sub-pathway: XMP from IMP
Step 1 of 1: IMP dehydrogenase (EC 1.1.1.205). Genes: guaB (UWK_00509, M1P5Y4)
  IMP + NAD(+) + H2O = XMP + NADH + H(+) [RHEA:11708]

Pathway: XMP biosynthesis via de novo pathway (purine metabolism) in Desulfocapsa sulfexigens DSM 10523.
